7,8-dihydroneopterin triphosphate biosynthesis in Thermosporothrix hazakensis

Class: Cofactor biosynthesis. Proteins placed by automatic annotation (unreviewed entries).

Sub-pathway: 7,8-dihydroneopterin triphosphate from GTP
Step 1 of 1: GTP cyclohydrolase I (EC 3.5.4.16). Genes: EI42_03572 (A0A326U576), folE (EI42_01366, A0A326UDL0)
  GTP + H2O = 7,8-dihydroneopterin 3'-triphosphate + formate + H(+) [RHEA:17473]
